Lipoic Acid Metabolism (SMP0381339)

Organism: Bacteroides sp. 4_1_36
Category: Metabolite Pathway / Metabolic
Propagated by homology from SMP0000793

Description
Lipoic acid metabolism starts with caprylic acid being introduced into the cytoplasm, however, no transporter has been identified yet. i) Once caprylic acid is in the cytoplasm, it can react with a holo-acp through an ATP-driven 2-acylglycerophosphoethanolamine acyltransferase/acyl-ACP synthetase resulting in pyrophosphate, AMP, and octanoyl-[acp]. The latter compound can also be obtained from palmitate biosynthesis. ii) Octanoyl-acp then interacts with a lipoyl-carrier protein L-lysine through an octanoyltransferase resulting in a hydrogen ion, a holo-acyl-acp, and an N6-(octanoyl)lysine. iii) N6-(octanoyl)lysine reacts with an S-adenosylmethionine, a sulfurated[sulfur carrier], and a reduced ferredoxin through a lipoate-protein ligase A, resulting in a 5-deoxyadenosine, an L-methionine, an unsulfurated [sulfur carrier], oxidized ferredoxin, and protein N6-(octanoyl)lysine. Caprylic acid can also interact with ATP and a lipoyl-carrier protein-L-lysine through a lipoate-protein ligase A resulting in an AMP, pyrophosphate, hydrogen ion, and protein N6-(octanoyl)lysine. The latter compound reacts with an S-adenosylmethionine, a sulfurated[sulfur carrier] and a reduced ferredoxin through a lipoate-protein ligase A, resulting in a 5-deoxyadenosine, an L-methionine, an unsulfurated [sulfur carrier], oxidized ferredoxin, and a protein N6-(octanoyl)lysine. R-Lipoic acid can be absorbed from the environment, as seen in studies by Morris TW. In this pathway, the lipoyl-protein ligase LplA utilizes pre-existing lipoate that has been imported from outside the cell, and thus catalyzes a salvage pathway. Lipoic acid interacts with ATP and hydrogen ion through a lipoyl-protein ligase A, resulting in a pyrophosphate and a lipoyl-AMP (lipoyl-adenylate). This compound then interacts with a lipoyl-carrier protein-L-lysine through a lipoate-protein ligase A resulting in an AMP, a hydrogen ion, and a protein N6-(lipoyl) lysine. It has been suggested that the conversion of octanoylated-domains into lipoylated ones described in this pathway may be a type of a repair pathway, activated only if the other lipoate biosynthetic pathways are malfunctioning.

Proteins
Cysteine desulfurase; Octanoyltransferase

Genes in the diagram
DXD65_13270, HMPREF1007_00606, lipB

Compounds and other labels in the diagram
(R)-lipoic acid; 5'-Deoxyadenosine; a [lipoyl-carrier protein]-L-lysine; Adenosine monophosphate; Adenosine triphosphate; a holo-[acyl-carrier protein]; an unsulfurated [sulfur carrier]; a sulfurated [sulfur carrier]; Caprylic acid; Hydrogen Ion; L-Methionine; lipoate; Lipoyl-AMP; Magnesium; Octanoyl-[acyl-carrier protein]; Oxidized ferredoxin; Protein N6-(lipoyl)lysine; Protein N6-(octanoyl)lysine; Pyrophosphate; Reduced ferredoxin; S-Adenosylmethionine